# RNA biosynthesis > RNA polymerase II-dependent transcription > transcription elongation > ELONGATOR transcription elongation complex > component ELP2

Organism: Tripterygium wilfordii
Source: MapMan bin assignment (PLAZA 5.0)

Genes assigned to this bin (1):
- TWI31G0370

Identifier: 15.3.5.2.2
Parent bin: RNA biosynthesis > RNA polymerase II-dependent transcription > transcription elongation > ELONGATOR transcription elongation complex
